Gut microbiome atlas model msp_1146: Folate biosynthesis
Organism: unclassified Clostridiales 1 (metagenomic species pangenome msp_1146)
11 reactions.
The model file names no subsystems; reactions are grouped by the subsystem or pathway that their identifiers have in BiGG, VMH, KEGG or MetaCyc, so a group may be only a fragment of its pathway.

1. GTP 7,8-8,9-dihydrolase, EC 3.5.4.16
   H2O + GTP -> Formamidopyrimidine nucleoside triphosphate  (cytosol)

2. Formamidopyrimidine nucleoside triphosphate 7,8-8,9-dihydrolase, EC 3.5.4.16
   H2O + Formamidopyrimidine nucleoside triphosphate <-> Formate + H+ + 2,5-Diaminopyrimidine nucleoside triphosphate  (cytosol)

3. GTP 7,8-8,9-dihydrolase, EC 3.5.4.16, 6.-.-.-
   2,5-Diaminopyrimidine nucleoside triphosphate <-> 2,5-Diamino-6-(5'-triphosphoryl-3',4'-trihydroxy-2'-oxopentyl)- amino-4-oxopyrimidine  (cytosol)

4. 2-Amino-4-hydroxy-6-(erythro-1,2,3-trihydroxypropyl), EC 3.5.4.16
   2,5-Diamino-6-(5'-triphosphoryl-3',4'-trihydroxy-2'-oxopentyl)- amino-4-oxopyrimidine -> H2O + 7,8-Dihydroneopterin 3'-triphosphate  (cytosol)

5. 2-Amino-4-hydroxy-6-(erythro-1,2,3-trihydroxypropyl), EC 3.1.3.1
   3 H2O + 7,8-Dihydroneopterin 3'-triphosphate -> 3 Phosphate + 3 H+ + Dihydroneopterin  (cytosol)

6. 2-Amino-4-hydroxy-6-(D-erythro-1,2,3-trihydroxypropyl)-7,8-, EC 4.1.2.25
   Dihydroneopterin <-> Glycolaldehyde + 6-hydroxymethyl dihydropterin  (cytosol)

7. 2-Amino-4-hydroxy-6-hydroxymethyl-7,8-dihydropteridine:4-, EC 2.5.1.15
   ABEE + 6-hydroxymethyl dihydropterin -> H2O + Dihydropteroate  (cytosol)

8. 7,8-dihydropteroate:L-glutamate ligase (ADP-forming), EC 6.3.2.12, 6.3.2.17
   ATP + L-Glutamate + Dihydropteroate -> ADP + Phosphate + H+ + Dihydrofolate  (cytosol)

9. ATP:2-amino-4-hydroxy-6-hydroxymethyl-7,8-dihydropteridine, EC 2.7.6.3
   ATP + 6-hydroxymethyl dihydropterin -> AMP + 2-Amino-4-hydroxy-6-hydroxymethyl-7-8-dihydropteridinediphosphate  (cytosol)

10. 2-Amino-4-hydroxy-6-hydroxymethyl-7,8-dihydropteridine-, EC 2.5.1.15
   ABEE + 2-Amino-4-hydroxy-6-hydroxymethyl-7-8-dihydropteridinediphosphate -> PPi + Dihydropteroate  (cytosol)

11. Tetrahydrofolate:L-glutamate gamma-ligase (ADP-forming), EC 6.3.2.17
   ATP + L-Glutamate + Tetrahydrofolate -> ADP + Phosphate + H+ + THF-L-glutamate  (cytosol)